Organism: Methanoculleus taiwanensis. Proteins placed by automatic annotation (unreviewed entries).

Sub-pathway: 5,10-methenyl-5,6,7,8-tetrahydromethanopterin from CO(2)
Step 1 of 3: formylmethanofuran dehydrogenase (EC 1.2.7.12). Genes: ABH15_11260 (A0A498GZ09), ABH15_06075 (A0A498GZJ3), ABH15_02505 (A0A498H4Y1)
  N-formylmethanofuran + 2 oxidized [2Fe-2S]-[ferredoxin] + H2O = methanofuran + 2 reduced [2Fe-2S]-[ferredoxin] + CO2 + H(+) [RHEA:19841]
Step 2 of 3: formylmethanofuran--tetrahydromethanopterin N-formyltransferase (EC 2.3.1.101). Genes: ftr (ABH15_06125, A0A498GZ36)
  N-formylmethanofuran + 5,6,7,8-tetrahydromethanopterin + H(+) = N(5)-formyl-5,6,7,8-tetrahydromethanopterin + methanofuran [RHEA:18061]
Step 3 of 3: methenyltetrahydromethanopterin cyclohydrolase (EC 3.5.4.27). Genes: mch (ABH15_06370, A0A498GZP8)
  5,10-methenyl-5,6,7,8-tetrahydromethanopterin + H2O = N(5)-formyl-5,6,7,8-tetrahydromethanopterin + H(+) [RHEA:19053]

Sub-pathway: 5,10-methylene-5,6,7,8-tetrahydromethanopterin from 5,10-methenyl-5,6,7,8-tetrahydromethanopterin (coenzyme F420 route)
Step 1 of 1: methylenetetrahydromethanopterin dehydrogenase (EC 1.5.98.1). Genes: mtd (ABH15_05830, A0A498GYG8)
  5,10-methylenetetrahydromethanopterin + oxidized coenzyme F420-(gamma-L-Glu)(n) + 2 H(+) = 5,10-methenyl-5,6,7,8-tetrahydromethanopterin + reduced coenzyme F420-(gamma-L-Glu)(n) [RHEA:16721]

Sub-pathway: methyl-coenzyme M from 5,10-methylene-5,6,7,8-tetrahydromethanopterin
Step 1 of 2: 5,10-methylenetetrahydromethanopterin reductase (EC 1.5.98.2). Genes: mer (ABH15_05815, A0A498H1K8)
  5-methyl-5,6,7,8-tetrahydromethanopterin + oxidized coenzyme F420-(gamma-L-Glu)(n) + H(+) = 5,10-methylenetetrahydromethanopterin + reduced coenzyme F420-(gamma-L-Glu)(n) [RHEA:21144]
Step 2 of 2: tetrahydromethanopterin S-methyltransferase (EC 7.2.1.4). Genes: mtrG (ABH15_06015, A0A498GYL0), mtrA (ABH15_06025, A0A498GZI2), mtrE (ABH15_06045, A0A498H075), mtrB (ABH15_06030, A0A498H097), mtrC (ABH15_06035, A0A498H0B6), mtrD (ABH15_06040, A0A498H1P5)
  5-methyl-5,6,7,8-tetrahydromethanopterin + coenzyme M + 2 Na(+)(in) = 5,6,7,8-tetrahydromethanopterin + methyl-coenzyme M + 2 Na(+)(out) [RHEA:53492]

Pathway: methanogenesis from CO(2) (one-carbon metabolism) in Methanoculleus taiwanensis.
